A KEGG organism pathway
Organism: Parabacteroides faecis (Prokaryotes > Bacteria > Bacteroidota > Parabacteroides)
The steps and any description are KEGG's general ones. This genome's genes are matched to them by orthology.

Reactions
- trans-3-Chloro-2-propene-1-ol => trans-3-Chloroallyl aldehyde. trans-3-Chloro-2-propene-1-ol + NAD+ <=> trans-3-Chloroallyl aldehyde + NADH + H+ (R05233, EC 1.1.1.1). Catalysed by alcohol dehydrogenase: NXY11_05965.
- cis-3-Chloro-2-propene-1-ol => cis-3-Chloroallyl aldehyde. cis-3-Chloro-2-propene-1-ol + NAD+ <=> cis-3-Chloroallyl aldehyde + NADH + H+ (R05234, EC 1.1.1.1). Catalysed by alcohol dehydrogenase: NXY11_05965.

The pathway described above: Chloroalkane and chloroalkene degradation - Parabacteroides faecis
KEGG pathway pfai00625
Class: Metabolism > Xenobiotics biodegradation and metabolism
